MapMan bin: Protein biosynthesis > translation initiation > Pre-Initiation Complex (PIC) module > eIF2 Met-tRNA binding factor activity > eIF2B GDP recycling complex > component eIF2B-alpha
Species: Glycine max
Database: MapMan bin assignment (MapMan store resource 533)
Identifier: 17.3.1.2.4.1
Parent bin: Protein biosynthesis > translation initiation > Pre-Initiation Complex (PIC) module > eIF2 Met-tRNA binding factor activity > eIF2B GDP recycling complex

Genes assigned to this bin (3):
- LOC100799015 (translation initiation factor eIF-2B subunit alpha)
- LOC100808764 (translation initiation factor eIF-2B subunit alpha)
- LOC102669842 (translation initiation factor eIF-2B subunit alpha)
